Ether lipid metabolism - Shewanella zhangzhouensis
KEGG pathway szh00565
Organism: Shewanella zhangzhouensis (Prokaryotes > Bacteria > other Gammaproteobacteria > Shewanella)
Genes are placed on KEGG's reference pathway by orthology. The organism may not use every step.
Class: Metabolism > Lipid metabolism

[Reactions]
  O-1-Alk-1-enyl-2-acyl-sn-glycero-3-phosphoethanolamine => 1-(1-Alkenyl)-sn-glycero-3-phosphoethanolamine. O-1-Alk-1-enyl-2-acyl-sn-glycero-3-phosphoethanolamine + H2O <=> 1-(1-Alkenyl)-sn-glycero-3-phosphoethanolamine + Carboxylate (R07379, EC 3.1.1.4). Catalysed by phospholipase A1/A2: K0H63_15910.
  1-Radyl-2-acyl-sn-glycero-3-phosphocholine => 1-Organyl-2-lyso-sn-glycero-3-phosphocholine. 1-Radyl-2-acyl-sn-glycero-3-phosphocholine + H2O <=> 1-Organyl-2-lyso-sn-glycero-3-phosphocholine + Carboxylate (R07387, EC 3.1.1.4). Catalysed by phospholipase A1/A2: K0H63_15910.
